EMBL GEMs Varibaculum timonense Marseille P3369, a genome-scale metabolic model of Varibaculum timonense Marseille P3369: subsystems with one or two reactions
The model file names no subsystems; reactions are grouped by the subsystem or pathway that their identifiers have in BiGG, VMH, KEGG or MetaCyc, so a group may be only a fragment of its pathway.

Aromatic Acid Breakdown
1. HPA permease
   H+ [periplasm] + 3 Hydroxyphenylacetic acid [periplasm] => H+ [cytosol] + 3 Hydroxyphenylacetic acid [cytosol]
   Genes: WP_080913241.1
2. HPA monooxygenase, EC 1.14.14.9
   H+ + NADH + O2 + 3 Hydroxyphenylacetic acid => H2O + NAD+ + 3-4-Dihydroxyphenylacetate  (cytosol)

Tyrosine metabolism
1. 5 carboxy 2 oxohept 3 enedioate decarboxylation
   H+ + 5-Carboxy-2-oxohept-3-enedioate => CO2 + 2-Hydroxyhepta-2-4-dienedioate  (cytosol)

Vitamins and Cofactor Biosynthesis
1. Acyl Carrier Protein Synthase, EC 3.6.1.-
   CoA + H2O => 2 H+ + Pantetheine 4'-phosphate + Adenosine 3',5'-bisphosphate  (cytosol)
   Genes: WP_080912496.1
2. Phosphopantothenate-cysteine ligase, EC 6.3.2.5
   D-4'-Phosphopantothenate + CTP + L-Cysteine => N-((R)-4-Phosphopantothenoyl)-L-cysteine + CDP + H+ + Phosphate  (cytosol)
   Genes: WP_080914013.1

Nucleotide Metabolism
1. Adenylate kinase (Inorganic triphosphate), EC 2.7.4.3
   AMP + Inorganic triphosphate <=> ADP + Diphosphate  (cytosol)
   Genes: WP_080912634.1
2. CTP synthase  NH3, EC 6.3.4.2
   ATP + Ammonium + UTP => ADP + CTP + 2 H+ + Phosphate  (cytosol)
   Genes: WP_080914419.1

Nucleotides
1. Adenylate kinase (d form)
   DAMP + DATP <=> 2 DADP  (cytosol)
   Genes: WP_080912634.1

Thiamine metabolism
1. 4 amino 5 hydroxymethyl 2 methylpyrimidine synthetase
   5-amino-1-(5-phospho-D-ribosyl)imidazole + 2 H+ => 4-Amino-5-hydroxymethyl-2-methylpyrimidine + Glycolaldehyde + Phosphate  (cytosol)
   Genes: WP_080914235.1

Glycerolipid metabolism
1. Alcohol dehydrogenase  glycerol  NADP, EC 1.1.1.72
   D-Glyceraldehyde + H+ + NADPH => Glycerol + NADP+  (cytosol)
   Genes: WP_080913283.1
2. Dihydroxyacetone kinase, EC 2.7.1.29
   ATP + Dihydroxyacetone => ADP + Dihydroxyacetone phosphate + H+  (cytosol)
   Genes: WP_080913222.1 or WP_080913333.1

Aromatic Compound degradation
1. Benzoate CoA ligase, EC 6.2.1.25
   ATP + CoA + 4 H+ + Benzoate => AMP + Diphosphate + Benzoyl-CoA  (cytosol)
2. Benzoylsuccinyl-CoA thiolase
   CoA + 4 H+ + O-Succinylbenzoyl-CoA <=> Succinyl-CoA + Benzoyl-CoA  (cytosol)

Cellulose Metabolism
1. Cellobiose phosphorylase, EC 2.4.1.20
   Phosphate + Cellobiose <=> D-Glucose 1-phosphate + D-Glucose  (cytosol)
   Genes: WP_080913696.1

Secondary transporters
1. Chorismate transport inout via proton symport
   H+ [extracellular space] + Chorismate [extracellular space] <=> Chorismate [cytosol] + H+ [cytosol]

Pyrimidine catabolism
1. Dihydropyrimidinase (5,6-dihydrouracil), EC 3.5.2.2
   5,6-dihydrouracil + H2O => H+ + N-Carbamoyl-beta-alanine  (cytosol)
   Genes: WP_080912473.1
2. B-ureidopropionase, EC 3.5.1.6
   2 H+ + H2O + N-Carbamoyl-beta-alanine => Beta-Alanine + CO2 + Ammonium  (cytosol)
   Genes: WP_080913253.1

Fatty acid synthesis
1. Fatty acid biosynthesis (n-C20:0)
   3 H+ + Malonyl-[acyl-carrier protein] + 2 NADPH + Octadecanoyl-ACP (n-C18:0ACP) => Acyl carrier protein + CO2 + H2O + 2 NADP+ + Eicosanoyl-ACP (n-C20:0)  (cytosol)

Fructose and mannose metabolism
1. D Fructose 1 phosphate D glyceraldehyde 3 phosphate lyase, EC 4.1.2.13
   D-Fructose 1-phosphate <=> Dihydroxyacetone phosphate + D-Glyceraldehyde  (cytosol)
   Genes: WP_080913444.1
2. Mannose 1 phosphate guanylyltransferase, EC 2.7.7.13
   GTP + H+ + D-Mannose 1-phosphate => GDP-D-mannose + Diphosphate  (cytosol)
   Genes: WP_080913695.1

Phosphate and sulfur
1. FMN dependent monooxygenase  taurine
   O2 + Taurine + Flavin mononucleotide reduced => FMN + H+ + H2O + Sulfite + Aminoacetaldehyde  (cytosol)

Membrane bioenergetics
1. FMN reductase  NADPH dependent
   FMN + H+ + NADPH => NADP+ + Flavin mononucleotide reduced  (cytosol)
   Genes: WP_080912756.1

Glyoxylate Metabolism
1. Glycerate kinase, EC 2.7.1.31
   ATP + (R)-Glycerate => 3-Phospho-D-glycerate + ADP + H+  (cytosol)
   Genes: WP_080913427.1

Methylglyoxal Metabolism
1. Hydroxyacylglutathione hydrolase, EC 3.1.2.6
   H2O + (R)-S-Lactoylglutathione => Reduced glutathione + H+ + D-Lactate  (cytosol)
   Genes: WP_080913985.1
2. Methylglyoxal synthase, EC 4.2.3.3
   Dihydroxyacetone phosphate => Methylglyoxal + Phosphate  (cytosol)
   Genes: WP_080911949.1 or WP_080912016.1 (can also be spontaneous)

Calvin cycle/Pentose phosphate pathway
1. Glyoxalase I; Ni-dependent, EC 4.4.1.5
   (R)-S-Lactoylglutathione <=> Reduced glutathione + Methylglyoxal  (cytosol)

Transport, Outer Membrane
1. Guanine transport via diffusion (extracellular to periplasm)
   Guanine [extracellular space] <=> Guanine [periplasm]
2. MaltoseMaltotriose transport via diffusion (extracellular to periplasm) irreversible
   Maltose [extracellular space] => Maltose [periplasm]

Nitrite metabolism
1. Hydroxylamine reductase, EC 1.7.99.1
   2 H+ + NADH + Hydroxylamine => H2O + NAD+ + Ammonium  (cytosol)
   Genes: WP_080912245.1
2. NTRARz
   Nitrate + Reduced thioredoxin => H2O + Nitrite + Oxidized thioredoxin  (cytosol)
   Genes: WP_080912930.1

Butanoate metabolism
1. HCO3 equilibration reaction, EC 4.2.1.1
   CO2 + H2O <=> H+ + Bicarbonate  (cytosol)
   Genes: none (spontaneous)

Glycine, serine, alanine, and threonine metabolism
1. HSDx, EC 1.1.1.3
   L-Homoserine + NAD+ <=> L-Aspartate 4-semialdehyde + H+ + NADH  (cytosol)
   Genes: WP_080913090.1
2. Threonine aldolase, EC 4.1.2.5
   L-Threonine => Acetaldehyde + Glycine  (cytosol)
   Genes: WP_080912039.1

Photosynthesis
1. Mehler reaction, EC 1.6.3.2
   H+ + NADPH + 0.5 O2 => H2O + NADP+  (cytosol)
   Genes: WP_080913030.1

Wood Ljungadhl Pathway
1. 5,10-methylenetetrahydrofolate reductase (Ferredoxin) Electron bifurcating
   H+ + 5,10-Methylenetetrahydrofolate + 2 NADH + Ferredoxin (oxidized form 4:2) <=> 5-Methyltetrahydrofolate + 2 NAD+ + Ferredoxin (reduced form 4:2)  (cytosol)

Nicotinate and nicotinamide metabolism
1. NAPRTase, EC 2.4.2.11
   H+ + Nicotinate + 5-Phospho-alpha-D-ribose 1-diphosphate => Nicotinate D-ribonucleotide + Diphosphate  (cytosol)
   Genes: WP_080913042.1

Biomass and maintenance functions
1. Nucleoside-triphosphatase (ATP), EC 3.6.4.9
   ATP + H2O => ADP + H+ + Phosphate  (cytosol)
   Genes: WP_080912524.1 or WP_080914021.1 or WP_080914346.1
2. ATP maintenance requirement, EC 3.6.1.15, 3.6.1.3, 3.6.1.5
   ATP + H2O => ADP + H+ + Phosphate  (cytosol)
   Genes: none (spontaneous)

Nitrate Reduction Pathway
1. Nitrite Reductase (hydroxylamine forming)
   5 H+ + Nitrite + 2 Ferredoxin (reduced form 4:2) => H2O + 2 Ferredoxin (oxidized form 4:2) + Hydroxylamine  (cytosol)

Gluconeogenesis
1. Pyruvate dehydrogenase (lipoamide), EC 1.2.4.1
   H+ + Pyruvate + Lipoamide => CO2 + S-Acetyldihydrolipoamide  (cytosol)
   Genes: WP_080912432.1
2. Pyruvate dehydrogenase (dihydrolipoamide) reversible, EC 2.3.1.12
   CoA + S-Acetyldihydrolipoamide <=> Acetyl-CoA + Dihydrolipoamide  (cytosol)

TCA cycle
1. Pyruvate dehydrogenase (dihydrolipoamide dehydrogenase) reversible, EC 1.8.1.4
   NAD+ + Dihydrolipoamide => H+ + NADH + Lipoamide  (cytosol)
   Genes: WP_080912432.1

Propanoate metabolism
1. Propionyl-CoA carboxylase, EC 6.4.1.3
   ATP + Bicarbonate + Propanoyl-CoA => ADP + H+ + (S)-Methylmalonyl-CoA + Phosphate  (cytosol)
   Genes: WP_080912348.1 or (WP_080912343.1 and WP_080912348.1)

Starch metabolism
1. Pullulane hydrolysis by alpha-1,6 pullulanase and ?
   399 H2O + Pullulan (n=1200 repeat units, alpha-1,4 and alph-1,6 bounds) => 400 Maltotriose  (extracellular space)
   Genes: WP_080913162.1

Vitamin B6 metabolism
1. Pyridoxine oxidase, EC 1.4.3.5
   O2 + Pyridoxine => Hydrogen peroxide + Pyridoxal  (cytosol)

Alanine, aspartate and glutamate metabolism
1. Serine-pyruvate aminotransferase, EC 2.6.1.51
   Pyruvate + L-Serine <=> L-Alanine + Hydroxypyruvate  (cytosol)
   Genes: WP_080912879.1

Glyoxylate and dicarboxylate metabolism
1. Serine-glyoxilate aminotransferase, EC 2.6.1.45
   Glyoxylate + L-Serine <=> Glycine + Hydroxypyruvate  (cytosol)
   Genes: WP_080912879.1

Oxidoreduction of electron transfer metabolites
1. Succinyl-coA reductase (NADPH), EC 1.2.1.76
   H+ + NADPH + Succinyl-CoA <=> CoA + NADP+ + Succinic semialdehyde  (cytosol)

SUCC transport
1. Succinate transport via ABC system
   ATP [cytosol] + H2O [cytosol] + Succinate [extracellular space] => ADP [cytosol] + H+ [cytosol] + Phosphate [cytosol] + Succinate [cytosol]
   Genes: WP_080913393.1

Sulfur metabolism
1. Thiosulfate Reductase, EC 2.8.1.3
   2 Reduced glutathione + Thiosulfate <=> Oxidized glutathione + Hydrogen sulfide + Sulfite  (cytosol)
2. Sulfite reductase (NADPH2), EC 1.8.1.2
   5 H+ + 3 NADPH + Sulfite => 3 H2O + Hydrogen sulfide + 3 NADP+  (cytosol)

Cofactor and Prosthetic Group Metabolism
1. Hydrogen peroxide reductase (thioredoxin), EC 1.11.1.16
   Hydrogen peroxide + Reduced thioredoxin => 2 H2O + Oxidized thioredoxin  (cytosol)
   Genes: (WP_080912216.1 and WP_080912930.1) or (WP_080912775.1 and WP_080913375.1)

Tryptophan metabolism
1. Tryptophan transaminase, EC 2.6.1.27
   2-Oxoglutarate + L-Tryptophan <=> L-Glutamate + Indolepyruvate  (cytosol)
   Genes: WP_080913829.1 or WP_080914271.1

Aminosugar metabolism
1. UDP-N-acetyl-D-glucosamine 2-epimerase (Hydrolysis), EC 5.1.3.7
   H2O + UDP-N-acetyl-D-glucosamine => N-Acetyl-D-mannosamine + H+ + UDP  (cytosol)
   Genes: WP_080914421.1